C21-steroid hormone metabolism in Spheniscus mendiculus

Class: Lipid metabolism. Proteins placed by automatic annotation (unreviewed entries).

Member: cholesterol monooxygenase (side-chain-cleaving) (EC 1.14.15.6). Genes: cyp11a1_0 (FQV24_0001184, A0A8J4IL86), cyp11a1_1 (FQV24_0001185, A0A8J4ILQ2)
  6 reduced [adrenodoxin] + cholesterol + 3 O2 + 6 H(+) = 4-methylpentanal + pregnenolone + 6 oxidized [adrenodoxin] + 4 H2O [RHEA:35739]
